EMBL GEMs Isosphaera pallida ATCC 43644: Citric Acid Cycle
Organism: Isosphaera pallida ATCC 43644
10 reactions and 12 genes.
The model file names no subsystems; reactions are grouped by the subsystem or pathway that their identifiers have in BiGG, VMH, KEGG or MetaCyc, so a group may be only a fragment of its pathway.

reaction | equation | compartment | EC | gene rule | PMID
2-Oxogluterate dehydrogenase | 2-Oxoglutarate + CoA + NAD+ => CO2 + NADH + Succinyl-CoA | cytosol | 2.3.1.61 | WP_013562930.1 and WP_013562931.1 and WP_013562932.1 | -
Succinyl-CoA synthetase (ADP-forming) | ATP + CoA + Succinate <=> ADP + Phosphate + Succinyl-CoA | cytosol | 6.2.1.5 | WP_013564555.1 and WP_013564556.1 | -
Fumarase | Fumarate + H2O <=> L-Malate | cytosol | 4.2.1.2 | WP_013565464.1 | -
Malate dehydrogenase | L-Malate + NAD+ <=> H+ + NADH + Oxaloacetate | cytosol | 1.1.1.37 | WP_013564506.1 or WP_013565903.1 or WP_044252177.1 | -
Citrate synthase | Acetyl-CoA + H2O + Oxaloacetate => Citrate + CoA + H+ | cytosol | 2.3.3.3 | WP_013564792.1 | -
Aconitase | Citrate <=> Isocitrate | cytosol | 4.2.1.3 | WP_013563719.1 | -
Aconitase (half-reaction B, Isocitrate hydro-lyase) | Cis-Aconitate + H2O <=> Isocitrate | cytosol | 4.2.1.3 | WP_013563719.1 | -
Aconitase (half-reaction A, Citrate hydro-lyase) | Citrate <=> Cis-Aconitate + H2O | cytosol | 4.2.1.3 | WP_013563719.1 | -
2 oxoglutarate decarboxylase | 2-Oxoglutarate + H+ => CO2 + Succinic semialdehyde | cytosol | 4.1.1.71 | WP_013562930.1 | -
Succinate dehydrogenase | FADH2 + Fumarate => FAD + Succinate | cytosol | 1.3.5.1 | WP_013564611.1 | -